A KEGG organism pathway
Organism: Dactylosporangium vinaceum NRRL B-16297 (Prokaryotes > Bacteria > Actinomycetota > Dactylosporangium)
Projected from a reference pathway through KEGG orthologs, so not all of it need apply to this organism.

Reactions:
  UDP-N-acetyl-alpha-D-glucosamine => UDP-N-acetyl-3-(1-carboxyvinyl)-D-glucosamine. Phosphoenolpyruvate + UDP-N-acetyl-alpha-D-glucosamine <=> UDP-N-acetyl-3-(1-carboxyvinyl)-D-glucosamine + Orthophosphate (R00660, EC 2.5.1.7). Catalysed by UDP-N-acetylglucosamine 1-carboxyvinyltransferase: murA (Dvina_07390), murA (Dvina_44830).
  UDP-N-acetyl-3-(1-carboxyvinyl)-D-glucosamine => UDP-N-acetylmuramate. UDP-N-acetylmuramate + NAD+ <=> UDP-N-acetyl-3-(1-carboxyvinyl)-D-glucosamine + NADH + H+ (R03191, EC 1.3.1.98). Catalysed by UDP-N-acetylmuramate dehydrogenase: Dvina_03580.
  UDP-N-acetylmuramate => UDP-N-acetylmuramoyl-L-alanine. ATP + UDP-N-acetylmuramate + L-Alanine <=> ADP + Orthophosphate + UDP-N-acetylmuramoyl-L-alanine (R03193, EC 6.3.2.8). Catalysed by UDP-N-acetylmuramate--alanine ligase: murC (Dvina_44135).
  UDP-N-acetylmuramoyl-L-alanyl-gamma-D-glutamyl-L-lysine + D-Alanyl-D-alanine => UDPMurNAc(oyl-L-Ala-D-gamma-Glu-L-Lys-D-Ala-D-Ala). ATP + UDP-N-acetylmuramoyl-L-alanyl-gamma-D-glutamyl-L-lysine + D-Alanyl-D-alanine <=> ADP + Orthophosphate + UDPMurNAc(oyl-L-Ala-D-gamma-Glu-L-Lys-D-Ala-D-Ala) (R04573, EC 6.3.2.10). Catalysed by Alr-MurF fusion protein: alr (Dvina_02215); UDP-N-acetylmuramoyl-tripeptide--D-alanyl-D-alanine ligase: Dvina_44155.
  UDPMurNAc(oyl-L-Ala-D-gamma-Glu-L-Lys-D-Ala-D-Ala) + di-trans,poly-cis-Undecaprenyl phosphate => MurAc(oyl-L-Ala-D-gamma-Glu-L-Lys-D-Ala-D-Ala)-diphospho-undecaprenol. UDPMurNAc(oyl-L-Ala-D-gamma-Glu-L-Lys-D-Ala-D-Ala) + di-trans,poly-cis-Undecaprenyl phosphate <=> UMP + MurAc(oyl-L-Ala-D-gamma-Glu-L-Lys-D-Ala-D-Ala)-diphospho-undecaprenol (R05629, EC 2.7.8.13). Catalysed by phospho-N-acetylmuramoyl-pentapeptide-transferase: Dvina_44150.
  MurAc(oyl-L-Ala-D-gamma-Glu-L-Lys-D-Ala-D-Ala)-diphospho-undecaprenol => Undecaprenyl-diphospho-N-acetylmuramoyl-(N-acetylglucosamine)-L-alanyl-gamma-D-glutamyl-L-lysyl-D-alanyl-D-alanine. MurAc(oyl-L-Ala-D-gamma-Glu-L-Lys-D-Ala-D-Ala)-diphospho-undecaprenol + UDP-N-acetyl-alpha-D-glucosamine <=> Undecaprenyl-diphospho-N-acetylmuramoyl-(N-acetylglucosamine)-L-alanyl-gamma-D-glutamyl-L-lysyl-D-alanyl-D-alanine + UDP (R05662, EC 2.4.1.227). Catalysed by UDP-N-acetylglucosamine--N-acetylmuramyl-(pentapeptide) pyrophosphoryl-undecaprenol N-acetylglucosamine transferase: murG (Dvina_44140).
  Undecaprenyl-diphospho-N-acetylmuramoyl-(N-acetylglucosamine)-L-alanyl-gamma-D-glutamyl-L-lysyl-D-alanyl-D-alanine => Undecaprenyl-diphospho-N-acetylmuramoyl-(N-acetylglucosamine)-L-alanyl-D-isoglutaminyl-L-lysyl-D-alanyl-D-alanine. ATP + Undecaprenyl-diphospho-N-acetylmuramoyl-(N-acetylglucosamine)-L-alanyl-gamma-D-glutamyl-L-lysyl-D-alanyl-D-alanine + Ammonia <=> ADP + Orthophosphate + Undecaprenyl-diphospho-N-acetylmuramoyl-(N-acetylglucosamine)-L-alanyl-D-isoglutaminyl-L-lysyl-D-alanyl-D-alanine (R05030, EC 6.3.5.13). Catalysed by lipid II isoglutaminyl synthase (glutamine-hydrolysing): Dvina_44190; lipid II isoglutaminyl synthase (glutamine-hydrolysing): Dvina_44185.
  UDP-N-acetylmuramoyl-L-alanyl-D-glutamate => UDP-N-acetylmuramoyl-L-alanyl-gamma-D-glutamyl-meso-2,6-diaminopimelate. ATP + UDP-N-acetylmuramoyl-L-alanyl-D-glutamate + meso-2,6-Diaminoheptanedioate <=> ADP + Orthophosphate + UDP-N-acetylmuramoyl-L-alanyl-gamma-D-glutamyl-meso-2,6-diaminopimelate (R02788, EC 6.3.2.13). Catalysed by UDP-N-acetylmuramoyl-L-alanyl-D-glutamate--2,6-diaminopimelate ligase: Dvina_44160.
  UDP-N-acetylmuramoyl-L-alanyl-gamma-D-glutamyl-meso-2,6-diaminopimelate + D-Alanyl-D-alanine => UDP-N-acetylmuramoyl-L-alanyl-D-glutamyl-6-carboxy-L-lysyl-D-alanyl-D-alanine. ATP + UDP-N-acetylmuramoyl-L-alanyl-gamma-D-glutamyl-meso-2,6-diaminopimelate + D-Alanyl-D-alanine <=> ADP + Orthophosphate + UDP-N-acetylmuramoyl-L-alanyl-D-glutamyl-6-carboxy-L-lysyl-D-alanyl-D-alanine (R04617, EC 6.3.2.10). Catalysed by Alr-MurF fusion protein: alr; UDP-N-acetylmuramoyl-tripeptide--D-alanyl-D-alanine ligase: Dvina_44155.
  UDP-N-acetylmuramoyl-L-alanyl-D-glutamyl-6-carboxy-L-lysyl-D-alanyl-D-alanine + di-trans,poly-cis-Undecaprenyl phosphate => Undecaprenyl-diphospho-N-acetylmuramoyl-L-alanyl-D-glutamyl-meso-2,6-diaminopimeloyl-D-alanyl-D-alanine. UDP-N-acetylmuramoyl-L-alanyl-D-glutamyl-6-carboxy-L-lysyl-D-alanyl-D-alanine + di-trans,poly-cis-Undecaprenyl phosphate <=> UMP + Undecaprenyl-diphospho-N-acetylmuramoyl-L-alanyl-D-glutamyl-meso-2,6-diaminopimeloyl-D-alanyl-D-alanine (R05630, EC 2.7.8.13). Catalysed by phospho-N-acetylmuramoyl-pentapeptide-transferase: Dvina_44150.
  Undecaprenyl-diphospho-N-acetylmuramoyl-L-alanyl-D-glutamyl-meso-2,6-diaminopimeloyl-D-alanyl-D-alanine => Undecaprenyl-diphospho-N-acetylmuramoyl-(N-acetylglucosamine)-L-alanyl-D-glutamyl-meso-2,6-diaminopimeloyl-D-alanyl-D-alanine. Undecaprenyl-diphospho-N-acetylmuramoyl-L-alanyl-D-glutamyl-meso-2,6-diaminopimeloyl-D-alanyl-D-alanine + UDP-N-acetyl-alpha-D-glucosamine <=> Undecaprenyl-diphospho-N-acetylmuramoyl-(N-acetylglucosamine)-L-alanyl-D-glutamyl-meso-2,6-diaminopimeloyl-D-alanyl-D-alanine + UDP (R05032, EC 2.4.1.227). Catalysed by UDP-N-acetylglucosamine--N-acetylmuramyl-(pentapeptide) pyrophosphoryl-undecaprenol N-acetylglucosamine transferase: murG.
  UDP-N-acetylmuramoyl-L-alanine => UDP-N-acetyl-alpha-D-muramoyl-L-alanyl-L-glutamate. ATP + UDP-N-acetylmuramoyl-L-alanine + L-Glutamate <=> ADP + Orthophosphate + UDP-N-acetyl-alpha-D-muramoyl-L-alanyl-L-glutamate (R12272, EC 6.3.2.53). Catalysed by UDP-N-acetylmuramoyl-L-alanine---L-glutamate ligase: Dvina_14080.
  UDP-N-acetyl-alpha-D-muramoyl-L-alanyl-L-glutamate => UDP-N-acetylmuramoyl-L-alanyl-D-glutamate. ATP + UDP-N-acetyl-alpha-D-muramoyl-L-alanyl-L-glutamate + H2O <=> AMP + Diphosphate + UDP-N-acetylmuramoyl-L-alanyl-D-glutamate (R12271, EC 5.1.1.23). Catalysed by UDP-N-acetyl-alpha-D-muramoyl-L-alanyl-L-glutamate epimerase: Dvina_11705.
  UDP-N-acetyl-3-(1-carboxyvinyl)-D-glucosamine => UDP-N-acetylmuramate. UDP-N-acetylmuramate + NADP+ <=> UDP-N-acetyl-3-(1-carboxyvinyl)-D-glucosamine + NADPH + H+ (R03192, EC 1.3.1.98). Catalysed by UDP-N-acetylmuramate dehydrogenase: Dvina_03580.
  di-trans,poly-cis-Undecaprenyl diphosphate => di-trans,poly-cis-Undecaprenyl phosphate. di-trans,poly-cis-Undecaprenyl diphosphate + H2O <=> di-trans,poly-cis-Undecaprenyl phosphate + Orthophosphate (R05627, EC 3.6.1.27). Catalysed by undecaprenyl-diphosphatase: Dvina_14045.

Other genes on the map:
  Dvina_00285: FtsW/RodA/SpoVE family cell cycle protein [K03588; EC 2.4.99.28]
  Dvina_44145: cell division protein FtsW [K03588; EC 2.4.99.28]
  Dvina_44165: penicillin-binding protein 2 [K03587; EC 3.4.16.4]
  Dvina_00290: penicillin-binding protein 2 [K05364]
  Dvina_33645: D-alanyl-D-alanine carboxypeptidase [K07258; EC 3.4.16.4]
  dacB (Dvina_03020): D-alanyl-D-alanine carboxypeptidase/D-alanyl-D-alanine-endopeptidase [K07259; EC 3.4.16.4, 3.4.21.-]
  Dvina_43420: D-alanyl-D-alanine carboxypeptidase family protein [K07260; EC 3.4.17.14]
  Dvina_44650: D-alanyl-D-alanine carboxypeptidase family protein [K07260; EC 3.4.17.14]

Name of this pathway: Peptidoglycan biosynthesis - Dactylosporangium vinaceum NRRL B-16297
KEGG pathway dvc00550
Class: Metabolism > Glycan biosynthesis and metabolism

Peptidoglycan is a macromolecule made of long aminosugar strands cross-linked by short peptides. It forms the cell wall in bacteria surrounding the cytoplasmic membrane. The glycan strands are typically comprised of repeating N-acetylglucosamine (GlcNAc) and N-acetylmuramic acid (MurNAc) disaccharides. Each MurNAc is linked to a peptide of three to five amino acid residues. Disaccharide subunits are first assembled on the cytoplasmic side of the bacterial membrane on a polyisoprenoid anchor (lipid I and II). Polymerization of disaccharide subunits by transglycosylases and cross-linking of glycan strands by transpeptidases occur on the other side of the membrane. Bacterial cell wall biosynthesis inhibitors form a major class of antibiotics.
